L-phenylalanine biosynthesis in Clostridium drakei

Class: Amino-acid biosynthesis. Proteins placed by automatic annotation (unreviewed entries).

Sub-pathway: phenylpyruvate from prephenate
Step 1 of 1: prephenate dehydratase (EC 4.2.1.51); chorismate mutase (EC 5.4.99.5). Genes: B9W14_10990 (A0A2U8DQU0)
  prephenate + H(+) = 3-phenylpyruvate + CO2 + H2O [RHEA:21648]
  chorismate = prephenate [RHEA:13897]
